Trans-cinnamate biosynthesis in Ginkgo biloba

Class: Phenylpropanoid metabolism. Proteins placed by automatic annotation (unreviewed entries).

Sub-pathway: trans-cinnamate from L-phenylalanine
Step 1 of 1: phenylalanine ammonia-lyase (EC 4.3.1.24); phenylalanine/tyrosine ammonia-lyase (EC 4.3.1.25). Genes: A7UHB6, B0ZQ27
  L-phenylalanine = (E)-cinnamate + NH4(+) [RHEA:21384]
